Organism: Afipia carboxidovorans OM5. Proteins placed by automatic annotation (unreviewed entries).

Member: UDP-N-acetylmuramate dehydrogenase (EC 1.3.1.98). Genes: murB (OCA5_c27240, B6JCG1)
  UDP-N-acetyl-alpha-D-muramate + NADP(+) = UDP-N-acetyl-3-O-(1-carboxyvinyl)-alpha-D-glucosamine + NADPH + H(+) [RHEA:12248]
Member: glutamate racemase (EC 5.1.1.3). Genes: murI (OCA5_c25280, B6JDU7)
  L-glutamate = D-glutamate [RHEA:12813]
Member: UDP-N-acetylmuramoyl-L-alanine--D-glutamate ligase (EC 6.3.2.9). Genes: murD (OCA5_c27280, B6JCF7)
  UDP-N-acetyl-alpha-D-muramoyl-L-alanine + D-glutamate + ATP = UDP-N-acetyl-alpha-D-muramoyl-L-alanyl-D-glutamate + ADP + phosphate + H(+) [RHEA:16429]
Member: UDP-N-acetylmuramate--L-alanine ligase (EC 6.3.2.8). Genes: murC (OCA5_c27250, F8BV64)
  UDP-N-acetyl-alpha-D-muramate + L-alanine + ATP = UDP-N-acetyl-alpha-D-muramoyl-L-alanine + ADP + phosphate + H(+) [RHEA:23372]
Member: UDP-N-acetylmuramoyl-L-alanyl-D-glutamate--2,6-diaminopimelate ligase (EC 6.3.2.13). Genes: murE (OCA5_c27320, B6JCF3)
  UDP-N-acetyl-alpha-D-muramoyl-L-alanyl-D-glutamate + meso-2,6-diaminopimelate + ATP = UDP-N-acetyl-alpha-D-muramoyl-L-alanyl-gamma-D-glutamyl-meso-2,6-diaminopimelate + ADP + phosphate + H(+) [RHEA:23676]
Member: peptidoglycan glycosyltransferase (EC 2.4.99.28). Genes: mtgA (OCA5_c03960, B6JA23), OCA5_c03820 (B6JA38), OCA5_c14490 (B6JFZ7), mrcA (OCA5_c20370, B6JHD6)
  [GlcNAc-(1->4)-Mur2Ac(oyl-L-Ala-gamma-D-Glu-L-Lys-D-Ala-D-Ala)](n)-di-trans,octa-cis-undecaprenyl diphosphate + beta-D-GlcNAc-(1->4)-Mur2Ac(oyl-L-Ala-gamma-D-Glu-L-Lys-D-Ala-D-Ala)-di-trans,octa-cis-undecaprenyl diphosphate = [GlcNAc-(1->4)-Mur2Ac(oyl-L-Ala-gamma-D-Glu-L-Lys-D-Ala-D-Ala)](n+1)-di-trans,octa-cis-undecaprenyl diphosphate + di-trans,octa-cis-undecaprenyl diphosphate + H(+) [RHEA:23708]
Member: UDP-N-acetylmuramoyl-tripeptide--D-alanyl-D-alanine ligase (EC 6.3.2.10). Genes: murF (OCA5_c27310, B6JCF4)
  D-alanyl-D-alanine + UDP-N-acetyl-alpha-D-muramoyl-L-alanyl-gamma-D-glutamyl-meso-2,6-diaminopimelate + ATP = UDP-N-acetyl-alpha-D-muramoyl-L-alanyl-gamma-D-glutamyl-meso-2,6-diaminopimeloyl-D-alanyl-D-alanine + ADP + phosphate + H(+) [RHEA:28374]
Member: undecaprenyldiphospho-muramoylpentapeptide beta-N-acetylglucosaminyltransferase (EC 2.4.1.227). Genes: murG (OCA5_c27260, F8BV65)
  di-trans,octa-cis-undecaprenyl diphospho-N-acetyl-alpha-D-muramoyl-L-alanyl-D-glutamyl-meso-2,6-diaminopimeloyl-D-alanyl-D-alanine + UDP-N-acetyl-alpha-D-glucosamine = di-trans,octa-cis-undecaprenyl diphospho-[N-acetyl-alpha-D-glucosaminyl-(1->4)]-N-acetyl-alpha-D-muramoyl-L-alanyl-D-glutamyl-meso-2,6-diaminopimeloyl-D-alanyl-D-alanine + UDP + H(+) [RHEA:31227]
Other members. Genes: OCA5_c04290 (B6JAC1), OCA5_c01940 (B6JAF4), mviN (OCA5_c26350, B6JBD2), OCA5_c28760 (B6JC07), OCA5_c33100 (B6JD49), OCA5_c10450 (B6JIA3), OCA5_c09780 (B6JII4), OCA5_c08480 (B6JIW5), OCA5_c07270 (B6JJA6), OCA5_c17100 (F8BRP4), OCA5_c01690 (F8BS34), dacC (OCA5_c19010, F8BUG0), OCA5_c11680 (F8BUT7), OCA5_c27090 (F8BV48), murJ (OCA5_c00100, F8BZL0)

Pathway: peptidoglycan biosynthesis (cell wall biogenesis) in Afipia carboxidovorans OM5.
